Pathway: Drug metabolism - other enzymes - Cotesia typhae
KEGG pathway ctyp00983
Organism: Cotesia typhae (Eukaryotes > Animals > Insects > Hymenoptera)
Genes are placed on KEGG's reference pathway by orthology. The organism may not use every step.
Only part of this genome's gene assignments is listed here.
Class: Metabolism > Xenobiotics biodegradation and metabolism

[Reactions]
5'-Deoxy-5-fluorocytidine => Doxifluridine (JP19/INN). 5'-Deoxy-5-fluorocytidine + H2O <=> 5'-Deoxy-5-fluorouridine + Ammonia (R08221, EC 3.5.4.5). Catalysed by cytidine deaminase: 141530206.
Fluorouracil (JP19/USP/INN) => 5,6-Dihydro-5-fluorouracil. 5-FU + NADPH + H+ <=> 5,6-Dihydro-5-fluorouracil + NADP+ (R08226, EC 1.3.1.2). Catalysed by dihydropyrimidine dehydrogenase (NADP+): Su(r) (141527963).
5,6-Dihydro-5-fluorouracil => alpha-Fluoro-beta-ureidopropionic acid. 5,6-Dihydro-5-fluorouracil + H2O <=> alpha-Fluoro-beta-ureidopropionic acid (R08227, EC 3.5.2.2). Catalysed by dihydropyrimidinase: Crmp (141527158).
Fluorouracil (JP19/USP/INN) <=> 5-Fluorouridine. 5-FU + alpha-D-Ribose 1-phosphate <=> 5-Fluorouridine + Orthophosphate (R08229, EC 2.4.2.3). Catalysed by uridine phosphorylase: 141525837.
5-Fluorouridine => 5-Fluorouridine monophosphate. 5-Fluorouridine + ATP <=> 5-Fluorouridine monophosphate + ADP (R08232, EC 2.7.1.48). Catalysed by uridine kinase: 141527400, Uck (141532379), 141536148.
5-Fluorouridine monophosphate => 5-Fluorouridine diphosphate. ATP + 5-Fluorouridine monophosphate <=> ADP + 5-Fluorouridine diphosphate (R11891, EC 2.7.4.14). Catalysed by UMP-CMP kinase: Dak1 (141533100).
5-Fluorouridine diphosphate => 5-Fluorodeoxyuridine diphosphate. 5-Fluorodeoxyuridine diphosphate + Thioredoxin disulfide + H2O <=> 5-Fluorouridine diphosphate + Thioredoxin (R11893, EC 1.17.4.1). Catalysed by ribonucleoside-diphosphate reductase subunit M1: 141528695, 141532459; ribonucleoside-diphosphate reductase subunit M2: Rnrs (141524349).
5-Fluorodeoxyuridine diphosphate => 5-Fluorodeoxyuridine triphosphate. ATP + 5-Fluorodeoxyuridine diphosphate <=> ADP + 5-Fluorodeoxyuridine triphosphate (R11895, EC 2.7.4.6). Catalysed by nucleoside-diphosphate kinase: Awd (141528513), Nmdyn-d7 (141534695), 141537850.
5-Fluorodeoxyuridine monophosphate => 5-Fluorodeoxyuridine diphosphate. ATP + 5-Fluorodeoxyuridine monophosphate <=> ADP + 5-Fluorodeoxyuridine diphosphate (R11892, EC 2.7.4.14). Catalysed by UMP-CMP kinase: Dak1.
5-Fluorouridine diphosphate => 5-Fluorouridine triphosphate. ATP + 5-Fluorouridine diphosphate <=> ADP + 5-Fluorouridine triphosphate (R11894, EC 2.7.4.6). Catalysed by nucleoside-diphosphate kinase: Awd, Nmdyn-d7, 141537850.
Fluorouracil (JP19/USP/INN) => 5-Fluorouridine monophosphate. 5-FU + 5-Phospho-alpha-D-ribose 1-diphosphate <=> 5-Fluorouridine monophosphate + Diphosphate (R08231, EC 2.4.2.10). Catalysed by uridine monophosphate synthetase: R-l (141524684).
Mercaptopurine (INN) => 6-Thiourate. 6-Mercaptopurine + 2 H2O + 2 Oxygen <=> 6-Thiourate + 2 Hydrogen peroxide (R08235, EC 1.17.3.2). Catalysed by xanthine dehydrogenase/oxidase: 141524711, Ry (141537872).
6-Thioinosine-5'-monophosphate => 6-Thioxanthine 5'-monophosphate. 6-Thioinosine-5'-monophosphate + NAD+ + H2O <=> 6-Thioxanthine 5'-monophosphate + NADH + H+ (R08240, EC 1.1.1.205). Catalysed by IMP dehydrogenase: Ras (141535177).
6-Thioxanthine 5'-monophosphate => 6-Thioguanosine monophosphate. 6-Thioxanthine 5'-monophosphate + ATP + L-Glutamine + H2O <=> 6-Thioguanosine monophosphate + AMP + Diphosphate + L-Glutamate (R08244, EC 6.3.5.2). Catalysed by GMP synthase (glutamine-hydrolysing): Bur (141530115).
6-Mercaptopurine ribonucleoside triphosphate => 6-Thioinosine-5'-monophosphate. 6-Mercaptopurine ribonucleoside triphosphate + H2O <=> 6-Thioinosine-5'-monophosphate + Diphosphate (R08243, EC 3.6.1.66). Catalysed by XTP/dITP diphosphohydrolase: 141535628.
Hepatotoxins => R-S-Glutathione. Hepatotoxins + Glutathione <=> R-S-Glutathione (R11905, EC 2.5.1.18). Catalysed by glutathione S-transferase: 141524973, 141527014, 141529154, 141529155, Gfzf (141536801).
SN-38 => SN38 glucuronide. SN-38 + UDP-glucuronate <=> SN38 glucuronide + UDP (R08259, EC 2.4.1.17). Catalysed by glucuronosyltransferase: 141529949, 141538573.
SN38 glucuronide => SN-38. SN38 glucuronide + H2O <=> SN-38 + D-Glucuronate (R08260, EC 3.2.1.31). Catalysed by beta-glucuronidase: 141524063.
